Transferases: transferring phosphorus-containing groups (EC 2.7) in the metabolic network bigg_iJN1463 of Pseudomonas putida (strain ATCC 47054 / DSM 6125 / CFBP 8728 / NCIMB 11950 / KT2440)

- Glutamate 5-kinase (GLU5K): ATP + L-glutamate => ADP + L-glutamyl 5-phosphate [cytoplasm]. Genes: PP_0691. EC 2.7.2.11
- Glycerate kinase (GLYCK): (R)-glycerate + ATP => ADP + H(+) + (2R)-3-phosphoglycerate [cytoplasm]. Genes: PP_3178. EC 2.7.1.31
- Homoserine kinase (HSK): ATP + L-homoserine => ADP + O-phospho-L-homoserine + H(+) [cytoplasm]. Genes: PP_0121. EC 2.7.1.39
- NAD kinase (NADK): NAD(+) + ATP => ADP + NADP(+) + H(+) [cytoplasm]. Genes: PP_2012. EC 2.7.1.23
- Nucleoside-diphosphate kinase (ATP:dTDP) (NDPK4): ADP + dTTP <=> ATP + dTDP [cytoplasm]. Genes: PP_1506 or PP_0849. EC 2.7.4.6
- Nucleoside-diphosphate kinase (ATP:dUDP) (NDPK6): ADP + dUTP <=> ATP + dUDP [cytoplasm]. Genes: PP_1506 or PP_0849. EC 2.7.4.6
- Nucleoside-diphosphate kinase (ATP:dCDP) (NDPK7): ADP + dCTP <=> ATP + dCDP [cytoplasm]. Genes: PP_1506 or PP_0849. EC 2.7.4.6
- Nucleoside-diphosphate kinase (ATP:dADP) (NDPK8): ADP + dATP <=> ATP + dADP [cytoplasm]. Genes: PP_1506 or PP_0849. EC 2.7.4.6
- Phosphatidylglycerol synthase (n-C18:1) (PGSA181): sn-glycerol 3-phosphate + CDP-1,2-dioctadec-11-enoylglycerol => CMP + Phosphatidylglycerophosphate (dioctadec-11-enoyl, n-C18:1) [cytoplasm]. Genes: PP_4097. EC 2.7.8.5
- Phosphomethylpyrimidine kinase (PMPK): 4-amino-2-methyl-5-(phosphooxymethyl)pyrimidine + ATP => 4-amino-2-methyl-5-(diphosphooxymethyl)pyrimidine + ADP [cytoplasm]. Genes: PP_4782. EC 2.7.4.7
- Pantothenate kinase (PNTK): ATP + (R)-pantothenate => ADP + H(+) + (R)-4'-phosphopantothenate [cytoplasm]. Genes: PP_0438. EC 2.7.1.33
- Polyphosphate kinase (PPK2): ADP + H(+) + triphosphate <=> diphosphate + ATP [cytoplasm]. Genes: PP_5217. EC 2.7.4.1
- Polyphosphate kinase (PPK): ADP + diphosphate <=> ATP + phosphate [cytoplasm]. Genes: PP_5217. EC 2.7.4.1
- Phosphoenolpyruvate synthase (PPS): ATP + pyruvate + H2O => AMP + 2 H(+) + phosphoenolpyruvate + phosphate [cytoplasm]. Genes: PP_2082. EC 2.7.9.2
- Phosphatidylserine syntase (n-C12:0) (PSSA120): CDP-1,2-didodecanoylglycerol + L-serine => CMP + 2 H(+) + Phosphatidylserine (didodecanoyl, n-C12:0) [cytoplasm]. Genes: PP_4677 or PP_3664. EC 2.7.8.8
- Phosphatidylserine syntase (n-C16:1) (PSSA161): CDP-1,2-dihexadec-9-enoylglycerol + L-serine => CMP + 2 H(+) + Phosphatidylserine (dihexadec-9-enoyl, n-C16:1) [cytoplasm]. Genes: PP_4677 or PP_3664. EC 2.7.8.8
- Phosphatidylserine syntase (n-C18:1) (PSSA181): CDP-1,2-dioctadec-11-enoylglycerol + L-serine => CMP + 2 H(+) + Phosphatidylserine (dioctadec-11-enoyl, n-C18:1) [cytoplasm]. Genes: PP_4677 or PP_3664. EC 2.7.8.8
- Pyridoxamine kinase (PYDAMK): ATP + pyridoxamine => ADP + H(+) + pyridoxamine 5'-phosphate [cytoplasm]. Genes: PP_5357. EC 2.7.1.35
- Pyridoxal kinase (PYDXK): ATP + pyridoxal => ADP + pyridoxal 5'-phosphate + H(+) [cytoplasm]. Genes: PP_5357. EC 2.7.1.35
- Pyridoxine kinase (PYDXNK): ATP + pyridoxine => ADP + H(+) + pyridoxine 5'-phosphate [cytoplasm]. Genes: PP_5357. EC 2.7.1.35
- Pyruvate kinase (PYK): ADP + H(+) + phosphoenolpyruvate => ATP + pyruvate [cytoplasm]. Genes: PP_4301 or PP_1362. EC 2.7.1.40
- Shikimate kinase (SHKK): ATP + shikimate => ADP + 3-phosphoshikimate + H(+) [cytoplasm]. Genes: PP_5079. EC 2.7.1.71
- Thiamine-phosphate kinase (TMPK): ATP + thiamine phosphate => ADP + thiamine diphosphate [cytoplasm]. Genes: PP_0519. EC 2.7.4.16
- Uridylate kinase (dUMP) (URIDK2r): ADP + dUDP <=> ATP + dUMP [cytoplasm]. Genes: PP_1593. EC 2.7.4.9
- Glucose-1-phosphate adenylyltransferase (GLGC): D-glucopyranose 1-phosphate + ATP + H(+) => diphosphate + ADP-alpha-D-glucose [cytoplasm]. EC 2.7.7.27
- 2-amino-4-hydroxy-6-hydroxymethyldihydropteridine diphosphokinase (HPPK): ATP + 6-hydroxymethyl-7,8-dihydropterin => AMP + H(+) + (7,8-dihydropterin-6-yl)methyl diphosphate [cytoplasm]. Genes: PP_4698 or PP_0393. EC 2.7.6.3
- 3-deoxy-manno-octulosonate cytidylyltransferase (KDOCT2): CTP + 3-deoxy-D-manno-octulosonate => diphosphate + CMP-3-deoxy-alpha-D-manno-octulosonic acid [cytoplasm]. Genes: PP_1902. EC 2.7.7.38
- Mannose 1 phosphate guanylyltransferase (MAN1PT): GTP + alpha-D-mannose 1-phosphate + H(+) => GDP-alpha-D-mannose + diphosphate [cytoplasm]. Genes: PP_1277 or PP_1776. EC 2.7.7.13
- Mannose-1-phosphate guanylyltransferase (GDP) (MAN1PT2): GDP + alpha-D-mannose 1-phosphate + H(+) => GDP-alpha-D-mannose + phosphate [cytoplasm]. Genes: PP_1277 or PP_1776. EC 2.7.7.22
- Phospho-N-acetylmuramoyl-pentapeptide-transferase (meso-2,6-diaminopimelate) (PAPPT3): UDP-N-acetyl-alpha-D-muramoyl-L-alanyl-gamma-D-glutamyl-meso-2,6-diaminopimeloyl-D-alanyl-D-alanine + Undecaprenyl phosphate => UMP + H(+) + Undecaprenyl-diphospho-N-acetylmuramoyl-L-alanyl-D-glutamyl-meso-2,6-diaminopimeloyl-D-alanyl-D-alanine [cytoplasm]. Genes: PP_1334. EC 2.7.8.13
- Phosphatidylglycerol synthase (n-C16:0) (PGSA160): 1,2-dihexadecanoyl-sn-glycero-3-CDP + sn-glycerol 3-phosphate => CMP + Phosphatidylglycerophosphate (dihexadecanoyl, n-C16:0) + H(+) [cytoplasm]. Genes: PP_4097. EC 2.7.8.5
- Phosphatidylglycerol synthase (n-C16:1) (PGSA161): sn-glycerol 3-phosphate + CDP-1,2-dihexadec-9-enoylglycerol => CMP + Phosphatidylglycerophosphate (dihexadec-9-enoyl, n-C16:1) [cytoplasm]. Genes: PP_4097. EC 2.7.8.5
- Phosphatidylglycerol synthase (n-C18:0) (PGSA180): CDP-1,2-dioctadecanoylglycerol + sn-glycerol 3-phosphate => CMP + Phosphatidylglycerophosphate (dioctadecanoyl, n-C18:0) + H(+) [cytoplasm]. Genes: PP_4097. EC 2.7.8.5
- Phosphatidylserine syntase (n-C16:0) (PSSA160): 1,2-dihexadecanoyl-sn-glycero-3-CDP + L-serine => CMP + 2 H(+) + Phosphatidylserine (dihexadecanoyl, n-C16:0) [cytoplasm]. Genes: PP_4677 or PP_3664. EC 2.7.8.8
- Phosphatidylserine syntase (n-C18:0) (PSSA180): CDP-1,2-dioctadecanoylglycerol + L-serine => CMP + 2 H(+) + Phosphatidylserine (dioctadecanoyl, n-C18:0) [cytoplasm]. Genes: PP_4677 or PP_3664. EC 2.7.8.8
- Selenophosphate synthase (SELNPS): hydrogenselenide + ATP + H2O => selenophosphate + AMP + 2 H(+) + phosphate [cytoplasm]. Genes: PP_0823. EC 2.7.9.3
- UTP-glucose-1-phosphate uridylyltransferase (irreversible) (GALUi): UTP + D-glucopyranose 1-phosphate + H(+) => diphosphate + UDP-alpha-D-glucose [cytoplasm]. Genes: PP_3821. EC 2.7.7.9
- Acyl-carrier protein synthase (ACPS1): CoA + Apoprotein [acyl carrier protein] => adenosine 3',5'-bisphosphate + acyl carrier protein [cytoplasm]. Genes: PP_1183. EC 2.7.8.7
- Carbamate kinase (CBMKr): ADP + carbamoyl phosphate + 2 H(+) <=> ATP + CO2 + NH4(+) [cytoplasm]. Genes: PP_0999. EC 2.7.2.2
- 4-(cytidine 5'-diphospho)-2-C-methyl-D-erythritol kinase (CDPMEK): ATP + 4-CDP-2-C-methyl-D-erythritol => ADP + 4-CDP-2-C-methyl-D-erythritol 2-phosphate + H(+) [cytoplasm]. Genes: PP_0723. EC 2.7.1.148
- 2-C-methyl-D-erythritol 4-phosphate cytidylyltransferase (MEPCT/MEPCT_1): CTP + H(+) + 2-C-methyl-D-erythritol 4-phosphate => diphosphate + 4-CDP-2-C-methyl-D-erythritol [cytoplasm]. Genes: PP_1614. EC 2.7.7.60
- CDP-diacylglycerol synthetase (n-C14:0) (DASYN140): CTP + H(+) + dimyristoyl phosphatidic acid => diphosphate + CDP-1,2-ditetradecanoylglycerol [cytoplasm]. Genes: PP_1596. EC 2.7.7.41
- CDP-diacylglycerol synthetase (n-C14:1) (DASYN141): CTP + 1,2-ditetradec-7-enoyl-sn-glycerol 3-phosphate => diphosphate + CDP-1,2-ditetradec-7-enoylglycerol [cytoplasm]. Genes: PP_1596. EC 2.7.7.41
- CDP-diacylglycerol synthetase (n-C16:1) (DASYN161): CTP + 1,2-dihexadec-9-enoyl-sn-glycerol 3-phosphate => diphosphate + CDP-1,2-dihexadec-9-enoylglycerol [cytoplasm]. Genes: PP_1596. EC 2.7.7.41
- CDP-diacylglycerol synthetase (n-C18:0) (DASYN180): CTP + 3-(Phosphonooxy)-1,2-propanediyl dioctadecanoate => diphosphate + CDP-1,2-dioctadecanoylglycerol + H(+) [cytoplasm]. Genes: PP_1596. EC 2.7.7.41
- CDP-diacylglycerol synthetase (n-C18:1) (DASYN181): CTP + 1,2-dioctadec-11-enoyl-sn-glycerol 3-phosphate => diphosphate + CDP-1,2-dioctadec-11-enoylglycerol [cytoplasm]. Genes: PP_1596. EC 2.7.7.41
- Deoxyguanylate kinase (dGMP:ATP) (DGK1): ADP + dGDP <=> ATP + dGMP [cytoplasm]. Genes: PP_5296. EC 2.7.4.8
- GDP diphosphokinase (GDPDPK): GDP + ATP => guanosine 3',5'-bis(diphosphate) + AMP [cytoplasm]. Genes: PP_5302 or PP_1656. EC 2.7.6.5
- Guanylate kinase (GMP:ATP) (GK1): GMP + ATP <=> GDP + ADP [cytoplasm]. Genes: PP_5296. EC 2.7.4.8
- GTP diphosphokinase (GTPDPK): GTP + ATP => AMP + guanosine 3'-diphosphate 5'-triphosphate [cytoplasm]. Genes: PP_1656. EC 2.7.6.5
- Hydroxymethylpyrimidine kinase (ATP) (HMPK1): 4-amino-5-hydroxymethyl-2-methylpyrimidine + ATP => 4-amino-2-methyl-5-(phosphooxymethyl)pyrimidine + ADP + H(+) [cytoplasm]. Genes: PP_4782. EC 2.7.1.49
- Nucleoside-diphosphate kinase (ATP:UDP) (NDPK2): UTP + ADP <=> UDP + ATP [cytoplasm]. Genes: PP_1506 or PP_0849. EC 2.7.4.6
- Nucleoside-diphosphate kinase (ATP:CDP) (NDPK3): CDP + ATP <=> CTP + ADP [cytoplasm]. Genes: PP_1506 or PP_0849. EC 2.7.4.6
- Nicotinate-nucleotide adenylyltransferase (NNATr): deamido-NAD(+) + diphosphate <=> nicotinate beta-D-ribonucleotide + ATP + H(+) [cytoplasm]. Genes: PP_4810. EC 2.7.7.18
- Phosphatidylglycerol synthase (n-C12:0) (PGSA120): sn-glycerol 3-phosphate + CDP-1,2-didodecanoylglycerol => CMP + Phosphatidylglycerophosphate (didodecanoyl, n-C12:0) [cytoplasm]. Genes: PP_4097. EC 2.7.8.5
- Ribose-1,5-bisphosphokinase (R15BPK): ATP + alpha-D-ribose 1,5-bisphosphate => ADP + 5-phospho-alpha-D-ribose 1-diphosphate [cytoplasm]. Genes: PP_4469. EC 2.7.4.23
- Ribose 1-phosphokinase (R1PK): alpha-D-ribose 1-phosphate + ATP => ADP + H(+) + alpha-D-ribose 1,5-bisphosphate [cytoplasm]. EC 2.7.1.239
- Sulfate adenylyltransferase (SADT): ATP + H(+) + sulfate => adenosine 5'-phosphosulfate + diphosphate [cytoplasm]. Genes: PP_1303 and PP_1304. EC 2.7.7.4
- Selenate adenylyltransferase (SELADT): ATP + 3 H(+) + selenate => adenylyl selenate + diphosphate [cytoplasm]. Genes: PP_1303 and PP_1304. EC 2.7.7.4
- UMP kinase (UMPK): UDP + ADP <=> UMP + ATP [cytoplasm]. Genes: PP_1771 or PP_1593. EC 2.7.4.22, 2.7.4.25
- Phosphoribosylpyrophosphate synthetase (PRPPS): alpha-D-ribofuranose 5-phosphate + ATP <=> 5-phospho-alpha-D-ribose 1-diphosphate + AMP + 3 H(+) [cytoplasm]. Genes: PP_0722. EC 2.7.6.1
- CDP-diacylglycerol synthetase (n-C16:0) (DASYN160): CTP + H(+) + 1,2-dihexadecanoyl-sn-glycero-3-phosphate => diphosphate + 1,2-dihexadecanoyl-sn-glycero-3-CDP [cytoplasm]. Genes: PP_1596. EC 2.7.7.41
- Adenylyl-sulfate kinase (ADSK): adenosine 5'-phosphosulfate + ATP => 3'-phosphoadenylyl sulfate + ADP + H(+) [cytoplasm]. Genes: PP_1303 and PP_1304. EC 2.7.1.25
- Adentylate kinase (GTP) (ADK3): GDP + ADP <=> GTP + AMP [cytoplasm]. Genes: PP_1506. EC 2.7.4.10, 2.7.4.4
- Adenosine kinase (ADNK1): adenosine + ATP => ADP + AMP + H(+) [cytoplasm]. Genes: PP_1506. EC 2.7.1.20
- Adenylyl-selenate kinase (ADSELK): adenylyl selenate + ATP + H(+) => 3'-phosphoadenylyl selenate + ADP [cytoplasm]. Genes: PP_1303 and PP_1304. EC 2.7.1.25
- Ap4A synthetase (AP4AS): 2 ATP + H(+) => P(1),P(4)-bis(5'-adenosyl) tetraphosphate + diphosphate [cytoplasm]. Genes: PP_3279 or PP_1496. EC 2.7.7, 2.7.7.-
- ATP:pantetheine-4'-phosphate adenylyltransferase (APPAT/PTPATi): ATP + H(+) + (R)-4'-phosphopantetheine => 3'-dephospho-CoA + diphosphate [cytoplasm]. Genes: PP_5123. EC 2.7.7.3
- Nucleoside-diphosphate kinase (ATP:GDP) (NDPK1): GDP + ATP <=> GTP + ADP [cytoplasm]. Genes: PP_1506 or PP_0849. EC 2.7.4.6
- Cytidylate kinase (CMP) (CYTK1): CDP + ADP <=> CMP + ATP [cytoplasm]. Genes: PP_1771. EC 2.7.4.25
- CDP-diacylglycerol synthetase (n-C12:0) (DASYN120): CTP + 1,2-didodecanoyl-sn-glycerol 3-phosphate => diphosphate + CDP-1,2-didodecanoylglycerol [cytoplasm]. Genes: PP_1596. EC 2.7.7.41
- Dephospho-CoA kinase (DPCOAK): 3'-dephospho-CoA + ATP => ADP + CoA + H(+) [cytoplasm]. Genes: PP_0631. EC 2.7.1.24
- Phosphoglycerate kinase (PGK): (2R)-3-phospho-glyceroyl phosphate + ADP <=> ATP + (2R)-3-phosphoglycerate [cytoplasm]. Genes: PP_4963. EC 2.7.2.3
- Glycerol kinase (GLYK): ATP + glycerol => ADP + sn-glycerol 3-phosphate + H(+) [cytoplasm]. Genes: PP_1075. EC 2.7.1.30
- Gluconokinase (GNK): D-gluconate + ATP => ADP + 6-phospho-D-gluconate + H(+) [cytoplasm]. Genes: PP_3416. EC 2.7.1.12
- Molybdopterin adenylyltransferase (MPTAT): molybdopterin + ATP + H(+) => diphosphate + adenylyl-molybdopterin [cytoplasm]. Genes: PP_4600 or PP_2122. EC 2.7.7.75
- UDP-N-acetylglucosamine diphosphorylase (UAGDP): UTP + N-acetyl-alpha-D-glucosamine 1-phosphate + H(+) => diphosphate + UDP-N-acetyl-alpha-D-glucosamine [cytoplasm]. Genes: PP_5411. EC 2.7.7.23
- 2-dehydro-3-deoxygluconokinase (DDGLK): 2-dehydro-3-deoxy-D-gluconate + ATP => ADP + 2-dehydro-3-deoxy-6-phospho-D-gluconate + H(+) [cytoplasm]. Genes: PP_3378. EC 2.7.1.13
- D-glycero-D-manno-heptose 7-phosphate kinase (GMHEPK): ATP + D-glycero-D-manno-heptose 7-phosphate => ADP + D-glycero-beta-D-manno-heptose 1,7-bisphosphate + 3 H(+) [cytoplasm]. Genes: PP_4934. EC 2.7.1.167
- Fructose-1-phosphate kinase (FRUK): beta-D-fructose 1-phosphate + ATP => ADP + beta-D-fructose 1,6-bisphosphate + H(+) [cytoplasm]. Genes: PP_0794. EC 2.7.1.56
- Adenosylcobalamin 5'-phosphate synthase (ADOCBLS): adenosylcob(III)inamide-GDP + alpha-ribazole => GMP + adenosylcob(III)alamin + H(+) [cytoplasm]. Genes: PP_1681. EC 2.7.8.26
- Ribokinase (RBK): D-ribose + ATP + H(+) => ADP + alpha-D-ribofuranose 5-phosphate [cytoplasm]. Genes: PP_2458. EC 2.7.1.15
- Adenosyl cobinamide phosphate guanyltransferase (ACBIPGT): GTP + adenosylcob(III)inamide phosphate + H(+) => diphosphate + adenosylcob(III)inamide-GDP [cytoplasm]. Genes: PP_1678. EC 2.7.7.62
- Adenosyl cobinamide kinase (ADOCBIK): adenosylcob(III)inamide + ATP => ADP + adenosylcob(III)inamide phosphate + H(+) [cytoplasm]. Genes: PP_1678. EC 2.7.1.156
- Hexokinase (D-glucose:ATP) (HEX1): D-glucose + ATP => ADP + D-glucose 6-phosphate + H(+) [cytoplasm]. Genes: PP_1011. EC 2.7.1.2
- D-glycero-D-manno-hepose 1-phosphate adenyltransferase (GMHEPAT): D-Glycero-D-manno-heptose 1-phosphate + ATP + H(+) => ADP-D-glycero-beta-D-manno-heptose + diphosphate [cytoplasm]. Genes: PP_4934. EC 2.7.7.70
- Glucose-1-phosphate thymidylyltransferase (G1PTT): D-glucopyranose 1-phosphate + 3 H(+) + dTTP => diphosphate + dTDP-alpha-D-glucose [cytoplasm]. Genes: PP_1783. EC 2.7.7.24
- Riboflavin kinase (RBFK): ATP + 2 H(+) + riboflavin => ADP + FMN [cytoplasm]. Genes: PP_0602. EC 2.7.1.26
- FMN adenylyltransferase (FMNAT): FMN + ATP + H(+) => diphosphate + FAD [cytoplasm]. Genes: PP_0602. EC 2.7.7.2
- Dehydrogluconokinase (2DHGLCK): 2-dehydro-D-gluconate + ATP => ADP + 6-phospho-2-dehydro-D-gluconate [cytoplasm]. Genes: PP_3378. EC 2.7.1.13
- Acetylglutamate kinase (ACGK): ATP + N-acetyl-L-glutamate => ADP + N-acetyl-L-glutamyl 5-phosphate [cytoplasm]. Genes: PP_5289. EC 2.7.2.8
- Aspartate kinase (ASPK): ADP + 4-phospho-L-aspartate <=> L-aspartate + ATP [cytoplasm]. Genes: PP_4473. EC 2.7.2.4
- Adenylate kinase (ADK1): 2 ADP <=> AMP + ATP [cytoplasm]. Genes: PP_1506. EC 2.7.4.3
- DGTP:pyruvate 2-O-phosphotransferase, cytosol (AGPOP): H(+) + dGDP + phosphoenolpyruvate => pyruvate + dGTP [cytoplasm]. Genes: PP_4301 or PP_1362. EC 2.7.1.40
- Nicotinamide-nucleotide adenylyltransferase (NMNAT): ATP + H(+) + beta-nicotinamide D-ribonucleotide => diphosphate + NAD(+) [cytoplasm]. Genes: PP_4810. EC 2.7.7.18
- Deoxyadenylate kinase (DADK): ADP + dADP <=> ATP + dAMP [cytoplasm]. Genes: PP_1506. EC 2.7.4.3
- Nucleoside-diphosphate kinase (ATP:dGDP) (NDPK5): ADP + dGTP <=> ATP + dGDP [cytoplasm]. Genes: PP_1506 or PP_0849. EC 2.7.4.6
- Cytidylate kinase (dCMP) (CYTK2): ADP + dCDP <=> ATP + dCMP [cytoplasm]. Genes: PP_1771. EC 2.7.4.25
- Diacylglycerol kinase (n-C12:0) (DAGK120): ATP + 1,2-Diacyl-sn-glycerol (didodecanoyl, n-C12:0) => ADP + 1,2-didodecanoyl-sn-glycerol 3-phosphate [cytoplasm]. Genes: PP_2973 or PP_1636. EC 2.7.1.107
- Diacylglycerol kinase (n-C14:1) (DAGK141): ATP + 1,2-Diacyl-sn-glycerol (ditetradec-7-enoyl, n-C14:1) => ADP + 1,2-ditetradec-7-enoyl-sn-glycerol 3-phosphate [cytoplasm]. Genes: PP_2973 or PP_1636. EC 2.7.1.107
- Diacylglycerol kinase (n-C16:0) (DAGK160): ATP + 1,2-dihexadecanoyl-sn-glycerol => ADP + H(+) + 1,2-dihexadecanoyl-sn-glycero-3-phosphate [cytoplasm]. Genes: PP_2973 or PP_1636 or PP_2125. EC 2.7.1.107
- Diacylglycerol kinase (n-C16:1) (DAGK161): ATP + 1,2-Diacyl-sn-glycerol (dihexadec-9-enoyl, n-C16:1) => ADP + 1,2-dihexadec-9-enoyl-sn-glycerol 3-phosphate [cytoplasm]. Genes: PP_2973 or PP_1636. EC 2.7.1.107
- Diacylglycerol kinase (n-C18:1) (DAGK181): ATP + 1,2-Diacyl-sn-glycerol (dioctadec-11-enoyl, n-C18:1) => ADP + 1,2-dioctadec-11-enoyl-sn-glycerol 3-phosphate [cytoplasm]. Genes: PP_2973 or PP_1636. EC 2.7.1.107
- DTMP kinase (DTMPK): ADP + dTDP <=> ATP + dTMP [cytoplasm]. EC 2.7.4.9
